A KEGG organism pathway
Organism: Moschus berezovskii (Chinese forest musk deer) (Eukaryotes > Animals > Mammals > Artiodactyla)
Projected from a reference pathway through KEGG orthologs, so not all of it need apply to this organism.

Interactions and regulation (reference wiring, genes placed by orthology)
* SEC13/SEC31B/SEC31A binds SEC23A group (SEC23A, SEC23B, SEC24C, SEC24A, SEC24B, SEC24D) and SAR1A/SAR1B.
* PREB activates SAR1A/SAR1B.
* ERO1A/ERO1B activates P4HB group (P4HB, PDIA4, PDIA6, ERP29, TXNDC5).
* BCAP31 binds the complex of SSR1 group (SSR1, SSR2, SSR3, SSR4) + SEC61A1 group (SEC61A1, SEC61A2, SEC61B, SEC61G).
* SVIP inhibits UBXN4 group (UBXN4, UBXN1, UBXN2A, UBXN6, UBXN8, NSFL1C, 129563912 [UBXN6]) and NPLOC4.
* SVIP binds VCP.
* UBXN4 group binds VCP.
* NPLOC4 binds VCP and UFD1.
* EIF2AK3 phosphorylates EIF2S1.
* EIF2AK3 activates NFE2L2.
* EIF2S1 activates ATF4/129540547 [ATF4].
* ATF4/129540547 [ATF4] activates DDIT3 and PPP1R15A.
* PPP1R15A inhibits EIF2S1 by dephosphorylation.
* DDIT3 inhibits BCL2.
* NFE2L2 activates DDIT3.
* ATF6/ATF6B activates DDIT3.
* ERN1 activates TRAF2 and XBP1.
* TRAF2 activates MAP3K5.
* MAP3K5 activates MAP2K7.
* MAP2K7 activates MAPK8/MAPK9/MAPK10.
* XBP1 activates DDIT3.
* BCL2 inhibits BAX/BAK1.
* BAX/BAK1 activates CAPN1/CAPN2.

Genes
* MOGS (129539429): mannosyl-oligosaccharide glucosidase [K01228; EC 3.2.1.106]
* MAN1C1 (129538449): mannosyl-oligosaccharide 1,2-alpha-mannosidase IC [K01230; EC 3.2.1.113]
* MAN1A2 (129541696): mannosyl-oligosaccharide 1,2-alpha-mannosidase IB [K01230; EC 3.2.1.113]
* MAN1A1 (129561319): mannosyl-oligosaccharide 1,2-alpha-mannosidase IA [K01230; EC 3.2.1.113]
* CAPN1 (129548783): calpain-1 catalytic subunit isoform X1 [K01367; EC 3.4.22.52]
* NGLY1 (129549453): peptide-N(4)-(N-acetyl-beta- glucosaminyl)asparagine amidase isoform X1 [K01456; EC 3.5.1.52]
* BAX (129546572): apoptosis regulator BAX isoform X1 [K02159]
* BCL2 (129549902): apoptosis regulator Bcl-2 isoform X1 [K02161]
* 129538385: S-phase kinase-associated protein 1-like [K03094]
* 129549466: S-phase kinase-associated protein 1-like [K03094]
* SKP1 (129558297): S-phase kinase-associated protein 1 [K03094]
* TRAF2 (129539173): TNF receptor-associated factor 2 isoform X1 [K03173; EC 2.3.2.27]
* EIF2S1 (129562722): eukaryotic translation initiation factor 2 subunit 1 isoform X1 [K03237]
* HSPA6 (129540977): heat shock 70 kDa protein 6 [K03283]
* 129543099: heat shock 70 kDa protein 1-like [K03283]
* 129543100: heat shock 70 kDa protein 1B [K03283]
* HSPA8 (129554454): heat shock cognate 71 kDa protein [K03283]
* 129556947: heat shock cognate 71 kDa protein-like [K03283]
* 129552056: cullin 1 [K03347]
* CUL1 (129552744): cullin-1 isoform X1 [K03347]
* CAPN2 (129551654): calpain-2 catalytic subunit [K03853; EC 3.4.22.53]
* RBX1 (129536465): E3 ubiquitin-protein ligase RBX1 [K03868; EC 2.3.2.32]
* 129535215: LOW QUALITY PROTEIN: heat shock protein HSP 90-alpha-like [K04079]
* HSP90AB1 (129543247): heat shock protein HSP 90-beta [K04079]
* 129549628: LOW QUALITY PROTEIN: uncharacterized protein LOC129549628 [K04079]
* 129550661: LOW QUALITY PROTEIN: heat shock protein HSP 90-beta-like [K04079]
* HSP90AA1 (129550665): heat shock protein HSP 90-alpha [K04079]
* ATF4 (129536687): cyclic AMP-dependent transcription factor ATF-4 [K04374]
* 129540547: LOW QUALITY PROTEIN: cyclic AMP-dependent transcription factor ATF-4-like [K04374]
* MAP3K5 (129560696): mitogen-activated protein kinase kinase kinase 5 [K04426; EC 2.7.11.25]
* MAP2K7 (129558655): dual specificity mitogen-activated protein kinase kinase 7 isoform X1 [K04431; EC 2.7.12.2]
* MAPK8 (129555633): mitogen-activated protein kinase 8 isoform X1 [K04440; EC 2.7.11.24]
* MAPK9 (129559467): mitogen-activated protein kinase 9 isoform X1 [K04440; EC 2.7.11.24]
* MAPK10 (129561625): mitogen-activated protein kinase 10 [K04440; EC 2.7.11.24]
* DDIT3 (129537221): DNA damage-inducible transcript 3 protein [K04452]
* UBQLN2 (129534871): ubiquilin-2 [K04523]
* UBQLN4 (129540990): ubiquilin-4 [K04523]
* UBQLN3 (129553886): LOW QUALITY PROTEIN: ubiquilin-3 [K04523]
* UBQLN1 (129556965): ubiquilin-1 isoform X1 [K04523]
* UBE2J2 (129551407): ubiquitin-conjugating enzyme E2 J2 [K04554; EC 2.3.2.23]
* UBE2G2 (129548609): ubiquitin-conjugating enzyme E2 G2 isoform X1 [K04555; EC 2.3.2.23]
* PRKN (129561338): E3 ubiquitin-protein ligase parkin isoform X1 [K04556; EC 2.3.2.31]
* SSR4 (129564520): translocon-associated protein subunit delta isoform X1 [K04571]
* GANAB (129548864): neutral alpha-glucosidase AB isoform X1 [K05546; EC 3.2.1.207]
* NFE2L2 (129538504): nuclear factor erythroid 2-related factor 2 isoform X1 [K05638]
* UBE2D4 (129548213): ubiquitin-conjugating enzyme E2 D4 isoform X1 [K06689; EC 2.3.2.23]
* UBE2D1 (129555601): ubiquitin-conjugating enzyme E2 D1 isoform X1 [K06689; EC 2.3.2.23]
* UBE2D2 (129559524): ubiquitin-conjugating enzyme E2 D2 [K06689; EC 2.3.2.23]
* UBE2D3 (129561593): ubiquitin-conjugating enzyme E2 D3 isoform X1 [K06689; EC 2.3.2.23]
* 129561636: ubiquitin-conjugating enzyme E2 D3 [K06689; EC 2.3.2.23]
* STT3B (129548190): dolichyl-diphosphooligosaccharide--protein glycosyltransferase subunit STT3B [K07151; EC 2.4.99.18]
* STT3A (129548957): dolichyl-diphosphooligosaccharide--protein glycosyltransferase subunit STT3A [K07151; EC 2.4.99.18]
* 129555216: LOW QUALITY PROTEIN: dolichyl-diphosphooligosaccharide--protein glycosyltransferase subunit STT3B-like [K07151; EC 2.4.99.18]
* SEC61G (129548205): protein transport protein Sec61 subunit gamma isoform X1 [K07342]
* MBTPS2 (129564191): membrane-bound transcription factor site-2 protease isoform X1 [K07765; EC 3.4.24.85]
* SAR1A (129555761): GTP-binding protein SAR1a [K07953; EC 3.6.5.-]
* SAR1B (129559501): GTP-binding protein SAR1b [K07953; EC 3.6.5.-]
* CANX (129559300): calnexin [K08054]
* PDIA3 (129550572): protein disulfide-isomerase A3 [K08056; EC 5.3.4.1]
* CALR (129559609): calreticulin [K08057]
* PRKCSH (129559091): protein kinase C substrate 80K-H [K08288]
* MBTPS1 (129547214): membrane-bound transcription factor site-1 protease [K08653; EC 3.4.21.112]
* ERN1 (129544549): serine/threonine-protein kinase/endoribonuclease IRE1 [K08852; EC 2.7.11.1, 3.1.26.-]
* EIF2AK3 (129539222): eukaryotic translation initiation factor 2-alpha kinase 3 isoform X1 [K08860; EC 2.7.11.1]
* XBP1 (129542397): LOW QUALITY PROTEIN: X-box-binding protein 1 [K09027]
* ATF6B (129543841): cyclic AMP-dependent transcription factor ATF-6 beta [K09049]
* ATF6 (129540459): cyclic AMP-dependent transcription factor ATF-6 alpha [K09054]
* SEC61B (129556861): protein transport protein Sec61 subunit beta [K09481]
* HSPA4L (129542175): heat shock protein 110kDa [K09485]
* HSPH1 (129556350): heat shock protein 110kDa [K09485]
* HSP90B1 (129537273): endoplasmin [K09487]
* HSPA5 (129539411): endoplasmic reticulum chaperone BiP [K09490; EC 5.6.1.10]
* DNAJA1 (129556929): dnaJ homolog subfamily A member 1 isoform X1 [K09502]
* 129558543: dnaJ homolog subfamily A member 1-like [K09502]
* DNAJA2 (129547133): DnaJ homolog subfamily A member 2 [K09503]
* 129559364: DnaJ homolog subfamily A member 2 [K09503]
* DNAJB1 (129559056): DnaJ homolog subfamily B member 1 [K09507]
* 129559499: DnaJ homolog subfamily B member 1 [K09507]
* DNAJB2 (129538195): DnaJ homolog subfamily B member 2 [K09508]
* DNAJB11 (129544730): DnaJ homolog subfamily B member 11 [K09517]
* DNAJB12 (129555730): DnaJ homolog subfamily B member 12 [K09518]
* DNAJC1 (129557595): DnaJ homolog subfamily C member 1 [K09521]
* DNAJC3 (129556461): DnaJ homolog subfamily C member 3 [K09523]
* DNAJC5G (129539761): DnaJ homolog subfamily C member 5 [K09525]
* DNAJC5B (129559946): DnaJ homolog subfamily C member 5 [K09525]
* DNAJC5 (129560901): DnaJ homolog subfamily C member 5 [K09525]
* DNAJC10 (129537846): dnaJ homolog subfamily C member 10 [K09530; EC 1.8.4.-]
* SEC63 (129560917): translocation protein SEC63 [K09540]
* CRYAA (129548194): crystallin, alpha A [K09541]
* CRYAB (129554322): alpha-crystallin B chain [K09542]
* BAG1 (129557164): BAG family molecular chaperone regulator 1 [K09555]
* BAG2 (129543166): BCL2-associated athanogene 2 [K09556]
* STUB1 (129545200): E3 ubiquitin-protein ligase CHIP [K09561; EC 2.3.2.27]
* HSPBP1 (129545994): hsp70-interacting protein [K09562]
* P4HB (129544606): protein disulfide-isomerase [K09580; EC 5.3.4.1]
* PDIA4 (129552746): protein disulfide-isomerase A4 [K09582; EC 5.3.4.1]
* PDIA6 (129539950): protein disulfide-isomerase A6 [K09584; EC 5.3.4.1]
* ERP29 (129542895): endoplasmic reticulum resident protein 29 [K09586]
* LMAN1 (129549888): protein ERGIC-53 [K10080]
* LMAN1L (129550073): lectin, mannose-binding 1-like [K10081]
* LMAN2 (129558376): vesicular integral-membrane protein VIP36 [K10082]
* EDEM1 (129548041): ER degradation enhancer, mannosidase alpha-like 1 [K10084]
* EDEM2 (129562812): ER degradation enhancer, mannosidase alpha-like 2 [K10085]
* EDEM3 (129551294): ER degradation enhancer, mannosidase alpha-like 3 [K10086]
* OS9 (129536298): protein OS-9 [K10088]
* FBXO2 (129551535): F-box only protein 2 [K10099]
* FBXO6 (129551537): F-box protein 6 [K10100]
* UBE2G1 (129538290): ubiquitin-conjugating enzyme E2 G1 [K10575; EC 2.3.2.23]
* UBE2J1 (129560678): ubiquitin-conjugating enzyme E2 J1 [K10578; EC 2.3.2.23]
* UBE4B (129551516): ubiquitin conjugation factor E4 B isoform X1 [K10597; EC 2.3.2.27]
* SYVN1 (129548785): E3 ubiquitin-protein ligase synoviolin isoform X1 [K10601; EC 2.3.2.27]
* AMFR (129547087): E3 ubiquitin-protein ligase AMFR [K10636; EC 2.3.2.36]
* MARCHF6 (129553368): E3 ubiquitin-protein ligase MARCHF6 isoform X1 [K10661; EC 2.3.2.27]
* RNF185 (129542360): E3 ubiquitin-protein ligase RNF185 [K10666; EC 2.3.2.27]
* RNF5 (129543234): E3 ubiquitin-protein ligase RNF5 isoform X1 [K10666; EC 2.3.2.27]
* RAD23A (129559612): UV excision repair protein RAD23 homolog A isoform X1 [K10839]
* ERO1A (129563595): ERO1-like protein alpha [K10950; EC 1.8.4.-]
* SEC61A1 (129547673): protein transport protein Sec61 subunit alpha [K10956]
* SEC61A2 (129557066): protein transport protein Sec61 subunit alpha isoform X1 [K10956]
* ERO1B (129555852): ERO1-like protein beta [K10976; EC 1.8.4.-]
* DERL1 (129559894): Derlin-1 [K11519]
* UGGT1 (129538059): UDP-glucose:glycoprotein glucosyltransferase [K11718; EC 2.4.1.-]
* UGGT2 (129556460): UDP-glucose:glycoprotein glucosyltransferase [K11718; EC 2.4.1.-]
* ATXN3 (129550588): ataxin-3 isoform X1 [K11863; EC 3.4.22.-]
* SEC62 (129545667): translocation protein SEC62 [K12275]
* RPN1 (129547677): dolichyl-diphosphooligosaccharide---protein glycosyltransferase subunit 1 (ribophorin I) [K12666]
* 129556859: dolichyl-diphosphooligosaccharide---protein glycosyltransferase subunit 1 (ribophorin I) [K12666]
* RPN2 (129563232): dolichyl-diphosphooligosaccharide---protein glycosyltransferase subunit 2 (ribophorin II) [K12667]
* DAD1 (129562831): dolichyl-diphosphooligosaccharide---protein glycosyltransferase subunit DAD1/OST2 [K12668]
* DDOST (129537617): dolichyl-diphosphooligosaccharide---protein glycosyltransferase subunit DDOST/WBP1 [K12670]
* SSR1 (129543833): translocon-associated protein subunit alpha isoform X1 [K13249]
* SSR2 (129540527): translocon-associated protein subunit beta [K13250]
* SSR3 (129546333): translocon-associated protein subunit gamma [K13251]
* VCP (129556776): transitional endoplasmic reticulum ATPase [K13525]
* YOD1 (129551725): ubiquitin thioesterase OTU1 [K13719; EC 3.1.2.-]
* TXNDC5 (129543831): thioredoxin domain-containing protein 5 isoform X1 [K13984; EC 5.3.4.1]
* DERL2 (129542136): Derlin-2/3 [K13989]
* DERL3 (129542496): Derlin-2/3 [K13989]
* CKAP4 (129536824): cytoskeleton-associated protein 4 [K13999]
* RRBP1 (129558829): ribosome-binding protein 1 [K14000]
* SIL1 (129559470): nucleotide exchange factor SIL1 [K14001]
* PREB (129539298): prolactin regulatory element-binding protein [K14003]
* SEC13 (129547735): protein SEC13 homolog [K14004]
* SEC31B (129555442): protein transport protein Sec31B isoform X1 [K14005]
* SEC31A (129561490): protein transport protein Sec31A isoform X1 [K14005]
* SEC23A (129550539): protein transport protein Sec23A [K14006]
* SEC23B (129559034): protein transport protein Sec23B [K14006]
* SEC24C (129555702): protein transport protein Sec24C isoform X1 [K14007]
* SEC24A (129559500): protein transport protein Sec24A isoform X1 [K14007]
* SEC24B (129561926): protein transport protein Sec24B isoform X1 [K14007]
* SEC24D (129561979): protein transport protein Sec24D isoform X1 [K14007]
* BCAP31 (129564139): B-cell receptor-associated protein 31 [K14009]
* TRAM1 (129560115): translocating chain-associated membrane protein 1 [K14010]
* TRAM1L1 (129561868): translocating chain-associated membrane protein 1 [K14010]
* UBXN6 (129558652): UBX domain-containing protein 6 [K14011]
* 129563912: UBX domain-containing protein 6 [K14011]
* NSFL1C (129561758): NSFL1 cofactor p47 [K14012]
* SVIP (129549027): small VCP/p97-interacting protein [K14014]
* NPLOC4 (129544618): nuclear protein localization protein 4 [K14015]
* UFD1 (129542373): ubiquitin fusion degradation protein 1 [K14016]
* 129556549: phospholipase A-2-activating protein [K14018]
* PLAA (129557531): phospholipase A-2-activating protein [K14018]
* PPP1R15A (129546568): protein phosphatase 1 regulatory subunit 15A [K14019]
* BAK1 (129543626): bcl-2 homologous antagonist/killer isoform X1 [K14021]
* SELENOS (129550208): selenoprotein S [K14025]
* SEL1L2 (129555177): SEL1 protein [K14026]
* SEL1L (129562514): SEL1 protein [K14026]
* HERPUD1 (129547083): homocysteine-responsive endoplasmic reticulum-resident ubiquitin-like domain member 1 protein [K14027]
* 129541511: dolichyl-diphosphooligosaccharide---protein glycosyltransferase subunit MAGT1/TUSC3 [K19478]
* TUSC3 (129549350): dolichyl-diphosphooligosaccharide---protein glycosyltransferase subunit MAGT1/TUSC3 [K19478]
* MAGT1 (129564270): dolichyl-diphosphooligosaccharide---protein glycosyltransferase subunit MAGT1/TUSC3 [K19478]
* MAN1B1 (129539240): endoplasmic reticulum mannosyl-oligosaccharide 1,2-alpha-mannosidase isoform X1 [K23741; EC 3.2.1.209]
* 129539648: LOW QUALITY PROTEIN: endoplasmic reticulum mannosyl-oligosaccharide 1,2-alpha-mannosidase-like [K23741; EC 3.2.1.209]
* UBXN4 (129537794): UBX domain-containing protein 1/4 [K24348]
* UBXN1 (129548859): UBX domain-containing protein 1/4 [K24348]
* UBXN2A (129539163): UBX domain-containing protein 2A [K24349]
* UBXN8 (129549376): UBX domain-containing protein 8 [K24351]
* 129539461: oligosaccharyltransferase complex subunit OSTC [K26501]
* OSTC (129561907): oligosaccharyltransferase complex subunit OSTC [K26501]
* TMEM258 (129548887): transmembrane protein 258 [K26502]
* 129554020: transmembrane protein 258 [K26502]
* KRTCAP2 (129541473): dolichyl-diphosphooligosaccharide--protein glycosyltransferase subunit KCP2 [K28202]

This pathway is Protein processing in endoplasmic reticulum - Moschus berezovskii (Chinese forest musk deer).
KEGG pathway mbez04141
Class: Genetic Information Processing > Folding, sorting and degradation

The endoplasmic reticulum (ER) is a subcellular organelle where proteins are folded with the help of lumenal chaperones. Newly synthesized peptides enter the ER via the sec61 pore and are glycosylated. Correctly folded proteins are packaged into transport vesicles that shuttle them to the Golgi complex. Misfolded proteins are retained within the ER lumen in complex with molecular chaperones. Proteins that are terminally misfolded bind to BiP and are directed toward degradation through the proteasome in a process called ER-associated degradation (ERAD). Accumulation of misfolded proteins in the ER causes ER stress and activates a signaling pathway called the unfolded protein response (UPR). In certain severe situations, however, the protective mechanisms activated by the UPR are not sufficient to restore normal ER function and cells die by apoptosis.
